Lipid IV(A) biosynthesis in Candidatus Liberibacter africanus PTSAPSY

Class: Glycolipid biosynthesis. Proteins placed by automatic annotation (unreviewed entries).

Sub-pathway: lipid IV(A) from (3R)-3-hydroxytetradecanoyl-[acyl-carrier-protein] and UDP-N-acetyl-alpha-D-glucosamine
Step 1 of 6: acyl-[acyl-carrier-protein]--UDP-N-acetylglucosamine O-acyltransferase (EC 2.3.1.129). Genes: lpxA (G293_02390, A0A0G3I4E7)
  a (3R)-hydroxyacyl-[ACP] + UDP-N-acetyl-alpha-D-glucosamine = a UDP-3-O-[(3R)-3-hydroxyacyl]-N-acetyl-alpha-D-glucosamine + holo-[ACP] [RHEA:67812]
Step 2 of 6: UDP-3-O-acyl-N-acetylglucosamine deacetylase (EC 3.5.1.108). Genes: lpxC (G293_04470, A0A0G3I3R9)
  a UDP-3-O-[(3R)-3-hydroxyacyl]-N-acetyl-alpha-D-glucosamine + H2O = a UDP-3-O-[(3R)-3-hydroxyacyl]-alpha-D-glucosamine + acetate [RHEA:67816]
Step 6 of 6: tetraacyldisaccharide 4'-kinase (EC 2.7.1.130). Genes: lpxK (G293_01610, A0A0G3I280)
  a lipid A disaccharide + ATP = a lipid IVA + ADP + H(+) [RHEA:67840]
